EMBL GEMs Thermoanaerobacter cellulolyticus NA10: Membrane Lipid Metabolism
Organism: Thermoanaerobacter cellulolyticus NA10
28 reactions and 7 genes.
The model file names no subsystems; reactions are grouped by the subsystem or pathway that their identifiers have in BiGG, VMH, KEGG or MetaCyc, so a group may be only a fragment of its pathway.

1. Acetyl-CoA carboxylase (ACCOAC), EC 6.4.1.2
   Acetyl-CoA + ATP + Bicarbonate -> ADP + H+ + Malonyl-CoA + Phosphate  (cytosol)
   Genes: WP_045164710.1 and WP_045164712.1

2. Malonyl-CoA-ACP transacylase (MCOATA), EC 2.3.1.86
   Acyl carrier protein + Malonyl-CoA <-> Coenzyme A + Malonyl-[acyl-carrier protein]  (cytosol)
   Genes: WP_045165827.1 and WP_045165829.1

3. Fatty acid biosynthesis (n-C14:1) (C141SN)
   Acetoacetyl-ACP + 16 H+ + 5 Malonyl-[acyl-carrier protein] + 11 Nicotinamide adenine dinucleotide phosphate - reduced -> 5 Acyl carrier protein + 5 CO2 + 6 H2O + 11 Nicotinamide adenine dinucleotide phosphate + Cis-tetradec-7-enoyl-[acyl-carrier protein] (n-C14:1)  (cytosol)

4. Acetyl-CoA ACP transacylase (ACOATA), EC 2.3.1.86
   Acyl carrier protein + Acetyl-CoA <-> Acetyl-ACP + Coenzyme A  (cytosol)
   Genes: WP_045165826.1 or (WP_045165826.1 and WP_045165829.1)

5. Beta-ketoacyl-ACP synthase (KAS14), EC 2.3.1.86
   Acetyl-ACP + H+ + Malonyl-[acyl-carrier protein] -> Acyl carrier protein + Acetoacetyl-ACP + CO2  (cytosol)
   Genes: WP_045165826.1 or WP_045165830.1

6. Beta-ketoacyl-ACP synthase (2) (KAS15), EC 2.3.1.180
   Acetyl-CoA + H+ + Malonyl-[acyl-carrier protein] -> Acetoacetyl-ACP + CO2 + Coenzyme A  (cytosol)
   Genes: WP_045165826.1

7. Malonyl-ACP decarboxylase (MACPD), EC 4.1.1.87
   H+ + Malonyl-[acyl-carrier protein] -> Acetyl-ACP + CO2  (cytosol)
   Genes: WP_045165826.1

8. Acyl-CoA dehydrogenase (butanoyl-CoA) (ACOAD1f), EC 1.3.99.3
   Butanoyl-CoA + Flavin adenine dinucleotide oxidized <-> Crotonoyl-CoA + Flavin adenine dinucleotide reduced  (cytosol)

9. Acyl-CoA dehydrogenase (hexanoyl-CoA) (ACOAD2f), EC 1.3.99.3
   Flavin adenine dinucleotide oxidized + Hexanoyl-CoA (n-C6:0CoA) <-> Flavin adenine dinucleotide reduced + Trans-Hex-2-enoyl-CoA  (cytosol)

10. Acyl-CoA dehydrogenase (hexadecanoyl-CoA) (ACOAD7f), EC 1.3.99.3
   Flavin adenine dinucleotide oxidized + Palmitoyl-CoA (n-C16:0CoA) <-> Flavin adenine dinucleotide reduced + Trans-Hexadec-2-enoyl-CoA  (cytosol)

11. 3-cis-2-trans-enoyl-CoA isomerase (CTECOAI7), EC 5.3.3.8
   Hexadecenoyl-CoA (n-C16:1CoA) <-> Trans-Hexadec-2-enoyl-CoA  (cytosol)
   Genes: WP_045165035.1

12. 3-cis-2-trans-enoyl-CoA isomerase (CTECOAI6), EC 5.3.3.8
   Tetradecenoyl-CoA (n-C14:1CoA) <-> Trans-Tetradec-2-enoyl-CoA  (cytosol)
   Genes: WP_045165035.1

13. 3-hydroxyacyl-CoA dehydratase (3-hydroxytetradecanoyl-CoA) (ECOAH6), EC 4.2.1.74
   (S)-3-Hydroxytetradecanoyl-CoA <-> H2O + Trans-Tetradec-2-enoyl-CoA  (cytosol)

14. 3-cis-2-trans-enoyl-CoA isomerase (CTECOAI8), EC 5.3.3.8
   Octadecenoyl-CoA (n-C18:1CoA) <-> Trans-Octadec-2-enoyl-CoA  (cytosol)
   Genes: WP_045165035.1

15. 3-hydroxyacyl-CoA dehydratase (3-hydroxydecanoyl-CoA) (ECOAH4), EC 4.2.1.74
   (S)-3-Hydroxydecanoyl-CoA <-> Trans-Dec-2-enoyl-CoA + H2O  (cytosol)

16. 3-hydroxyacyl-CoA dehydrogenase (3-oxodecanoyl-CoA) (HACD4i), EC 1.1.1.35
   (S)-3-Hydroxydecanoyl-CoA + Nicotinamide adenine dinucleotide -> 3-Oxodecanoyl-CoA + H+ + Nicotinamide adenine dinucleotide - reduced  (cytosol)
   Genes: WP_045165035.1

17. 3-hydroxyacyl-CoA dehydrogenase (3-oxododecanoyl-CoA) (HACD5i), EC 1.1.1.35
   (S)-3-Hydroxydodecanoyl-CoA + Nicotinamide adenine dinucleotide -> 3-Oxododecanoyl-CoA + H+ + Nicotinamide adenine dinucleotide - reduced  (cytosol)
   Genes: WP_045165035.1

18. 3-hydroxyacyl-CoA dehydrogenase (3-oxotetradecanoyl-CoA) (HACD6i), EC 1.1.1.35
   (S)-3-Hydroxytetradecanoyl-CoA + Nicotinamide adenine dinucleotide -> 3-Oxotetradecanoyl-CoA + H+ + Nicotinamide adenine dinucleotide - reduced  (cytosol)
   Genes: WP_045165035.1

19. 3-hydroxyacyl-CoA dehydrogenase (acetoacetyl-CoA) (HACD1), EC 1.1.1.35
   Acetoacetyl-CoA + H+ + Nicotinamide adenine dinucleotide - reduced <-> (S)-3-Hydroxybutanoyl-CoA + Nicotinamide adenine dinucleotide  (cytosol)

20. 3-hydroxyacyl-CoA dehydrogenase (acetoacetyl-CoA) (HACD1i), EC 1.1.1.35
   (S)-3-Hydroxybutanoyl-CoA + Nicotinamide adenine dinucleotide -> Acetoacetyl-CoA + H+ + Nicotinamide adenine dinucleotide - reduced  (cytosol)
   Genes: WP_045165035.1

21. 3-hydroxyacyl-CoA dehydrogenase (3-oxohexanoyl-CoA) (HACD2), EC 1.1.1.35
   3-Oxohexanoyl-CoA + H+ + Nicotinamide adenine dinucleotide - reduced <-> (S)-3-Hydroxyhexanoyl-CoA + Nicotinamide adenine dinucleotide  (cytosol)

22. 3-hydroxyacyl-CoA dehydrogenase (3-oxohexanoyl-CoA) (HACD2i), EC 1.1.1.35
   (S)-3-Hydroxyhexanoyl-CoA + Nicotinamide adenine dinucleotide -> 3-Oxohexanoyl-CoA + H+ + Nicotinamide adenine dinucleotide - reduced  (cytosol)
   Genes: WP_045165035.1

23. 3-hydroxyacyl-CoA dehydrogenase (3-oxooctanoyl-CoA) (HACD3), EC 1.1.1.35
   3-Oxooctanoyl-CoA + H+ + Nicotinamide adenine dinucleotide - reduced <-> (S)-3-Hydroxyoctanoyl-CoA + Nicotinamide adenine dinucleotide  (cytosol)

24. 3-hydroxyacyl-CoA dehydrogenase (3-oxooctanoyl-CoA) (HACD3i), EC 1.1.1.35
   (S)-3-Hydroxyoctanoyl-CoA + Nicotinamide adenine dinucleotide -> 3-Oxooctanoyl-CoA + H+ + Nicotinamide adenine dinucleotide - reduced  (cytosol)
   Genes: WP_045165035.1

25. 3-hydroxyacyl-CoA dehydrogenase (3-oxohexadecanoyl-CoA) (HACD7), EC 1.1.1.35
   3-Oxohexadecanoyl-CoA + H+ + Nicotinamide adenine dinucleotide - reduced <-> (S)-3-Hydroxyhexadecanoyl-CoA + Nicotinamide adenine dinucleotide  (cytosol)

26. 3-hydroxyacyl-CoA dehydrogenase (3-oxohexadecanoyl-CoA) (HACD7i), EC 1.1.1.35
   (S)-3-Hydroxyhexadecanoyl-CoA + Nicotinamide adenine dinucleotide -> 3-Oxohexadecanoyl-CoA + H+ + Nicotinamide adenine dinucleotide - reduced  (cytosol)
   Genes: WP_045165035.1

27. 3-hydroxyacyl-CoA dehydrogenase (3-oxooctadecanoyl-CoA), peroxisomal (HACD8), EC 1.1.1.35
   3-Oxooctadecanoyl-CoA + H+ + Nicotinamide adenine dinucleotide - reduced <-> (S)-3-Hydroxyoctadecanoyl-CoA + Nicotinamide adenine dinucleotide  (cytosol)

28. 3-hydroxyacyl-CoA dehydrogenase (3-oxooctadecanoyl-CoA) (HACD8i), EC 1.1.1.35
   (S)-3-Hydroxyoctadecanoyl-CoA + Nicotinamide adenine dinucleotide -> 3-Oxooctadecanoyl-CoA + H+ + Nicotinamide adenine dinucleotide - reduced  (cytosol)
   Genes: WP_045165035.1